A KEGG organism pathway
Organism: Chryseobacterium gotjawalense (Prokaryotes > Bacteria > Bacteroidota > Chryseobacterium)
The steps and any description are KEGG's general ones. This genome's genes are matched to them by orthology.

## Reaction sequence 1 (genes listed for only part of it)
Step 1: GTP => Formamidopyrimidine nucleoside triphosphate. GTP + H2O <=> Formamidopyrimidine nucleoside triphosphate (R00428, EC 3.5.4.16). Catalysed by GTP cyclohydrolase IA: folE (QGN23_13065).
Step 2: Formamidopyrimidine nucleoside triphosphate => 2,5-Diaminopyrimidine nucleoside triphosphate. Formamidopyrimidine nucleoside triphosphate + H2O <=> 2,5-Diaminopyrimidine nucleoside triphosphate + Formate (R05046, EC 3.5.4.16). Catalysed by GTP cyclohydrolase IA: folE.
Step 3: 2,5-Diaminopyrimidine nucleoside triphosphate <=> 2,5-Diamino-6-(5'-triphosphoryl-3',4'-trihydroxy-2'-oxopentyl)-amino-4-oxopyrimidine (R05048, EC 3.5.4.16). Catalysed by GTP cyclohydrolase IA: folE.
Step 4: 2,5-Diamino-6-(5'-triphosphoryl-3',4'-trihydroxy-2'-oxopentyl)-amino-4-oxopyrimidine => 7,8-Dihydroneopterin 3'-triphosphate. 7,8-Dihydroneopterin 3'-triphosphate + H2O <=> 2,5-Diamino-6-(5'-triphosphoryl-3',4'-trihydroxy-2'-oxopentyl)-amino-4-oxopyrimidine (R04639, EC 3.5.4.16). Catalysed by GTP cyclohydrolase IA: folE.
Step 5: 7,8-Dihydroneopterin 3'-triphosphate => Dihydroneopterin phosphate. Reaction R04638. No gene is listed for this step.
Step 6: Dihydroneopterin phosphate => 7,8-Dihydroneopterin. Reaction R04621. No gene is listed for this step.
Step 7: 7,8-Dihydroneopterin => 6-(Hydroxymethyl)-7,8-dihydropterin. 7,8-Dihydroneopterin <=> Glycolaldehyde + 6-(Hydroxymethyl)-7,8-dihydropterin (R03504, EC 4.1.2.25). Catalysed by 7,8-dihydroneopterin aldolase/epimerase/oxygenase: folB (QGN23_13365).
Step 8: 6-(Hydroxymethyl)-7,8-dihydropterin => 6-Hydroxymethyl-7,8-dihydropterin diphosphate. ATP + 6-(Hydroxymethyl)-7,8-dihydropterin <=> AMP + 6-Hydroxymethyl-7,8-dihydropterin diphosphate (R03503, EC 2.7.6.3). Catalysed by 2-amino-4-hydroxy-6-hydroxymethyldihydropteridine diphosphokinase: folK (QGN23_12345).
Step 9: From the product of step 7: 6-(Hydroxymethyl)-7,8-dihydropterin => Dihydropteroate. 6-(Hydroxymethyl)-7,8-dihydropterin + 4-Aminobenzoate <=> Dihydropteroate + H2O (R03066, EC 2.5.1.15). Catalysed by dihydropteroate synthase: folP (QGN23_02075).
Step 10: From the product of step 8: 6-Hydroxymethyl-7,8-dihydropterin diphosphate => Dihydropteroate. 6-Hydroxymethyl-7,8-dihydropterin diphosphate + 4-Aminobenzoate <=> Diphosphate + Dihydropteroate (R03067, EC 2.5.1.15). Catalysed by dihydropteroate synthase: folP.
Step 11: Dihydropteroate => Dihydrofolate. ATP + Dihydropteroate + L-Glutamate <=> ADP + Orthophosphate + Dihydrofolate (R02237, EC 6.3.2.12, 6.3.2.17). Catalysed by dihydrofolate synthase / folylpolyglutamate synthase: QGN23_10380.
Step 12: Dihydrofolate <=> Tetrahydrofolate. Tetrahydrofolate + NAD+ <=> Dihydrofolate + NADH + H+ (R00936, EC 1.5.1.3). Catalysed by dihydrofolate reductase: QGN23_12265. Alternatively: Tetrahydrofolate + NADP+ <=> Dihydrofolate + NADPH + H+ (R00939, EC 1.5.1.3). Catalysed by dihydrofolate reductase: QGN23_12265.

## Reaction sequence 2 (genes listed for only part of it)
Step 1: GTP => Formamidopyrimidine nucleoside triphosphate. Reaction R00428 (folE), as in step 1 of reaction sequence 1.
Step 2: Formamidopyrimidine nucleoside triphosphate => 2,5-Diaminopyrimidine nucleoside triphosphate. Reaction R05046 (folE), as in step 2 of reaction sequence 1.
Step 3: 2,5-Diaminopyrimidine nucleoside triphosphate => 2,5-Diamino-6-(5'-triphosphoryl-3',4'-trihydroxy-2'-oxopentyl)-amino-4-oxopyrimidine. Reaction R05048 (folE), as in step 3 of reaction sequence 1.
Step 4: 2,5-Diamino-6-(5'-triphosphoryl-3',4'-trihydroxy-2'-oxopentyl)-amino-4-oxopyrimidine => 7,8-Dihydroneopterin 3'-triphosphate. Reaction R04639 (folE), as in step 4 of reaction sequence 1.
Step 5: 7,8-Dihydroneopterin 3'-triphosphate => 6-Carboxy-5,6,7,8-tetrahydropterin. 7,8-Dihydroneopterin 3'-triphosphate + H2O <=> 6-Carboxy-5,6,7,8-tetrahydropterin + Acetaldehyde + Triphosphate (R09959, EC 4.1.2.50). Catalysed by 6-pyruvoyltetrahydropterin/6-carboxytetrahydropterin synthase: QGN23_14415.
Step 6: 6-Carboxy-5,6,7,8-tetrahydropterin => 7-Carboxy-7-carbaguanine. 6-Carboxy-5,6,7,8-tetrahydropterin <=> 7-Carboxy-7-carbaguanine + Ammonia (R10002, EC 4.3.99.3). Catalysed by 7-carboxy-7-deazaguanine synthase: QGN23_09215.
Step 7: 7-Carboxy-7-carbaguanine => 7-Cyano-7-carbaguanine. Reaction R09978. No gene is listed for this step.
Step 8: 7-Cyano-7-carbaguanine => 7-Aminomethyl-7-carbaguanine. Reaction R07605. No gene is listed for this step.

## Further reactions
* GTP => 2,5-Diamino-6-(5-phospho-D-ribosylamino)pyrimidin-4(3H)-one. GTP + 4 H2O <=> Formate + 2,5-Diamino-6-(5-phospho-D-ribosylamino)pyrimidin-4(3H)-one + 2 Orthophosphate (R00425, EC 3.5.4.25). Catalysed by GTP cyclohydrolase II: ribA (QGN23_08780); 3,4-dihydroxy 2-butanone 4-phosphate synthase / GTP cyclohydrolase II: ribB (QGN23_13325).
* 7,8-Dihydroneopterin 3'-triphosphate => 6-Pyruvoyltetrahydropterin. 7,8-Dihydroneopterin 3'-triphosphate <=> 6-Pyruvoyltetrahydropterin + Triphosphate (R04286, EC 4.2.3.12). Catalysed by 6-pyruvoyltetrahydropterin/6-carboxytetrahydropterin synthase: QGN23_14415.
* 7,8-Dihydroneopterin => 7,8-Dihydroxanthopterin. 7,8-Dihydroneopterin + Oxygen <=> 7,8-Dihydroxanthopterin + Formate + Glycolaldehyde (R11037, EC 1.13.11.81). Catalysed by 7,8-dihydroneopterin aldolase/epimerase/oxygenase: folB.
* 7,8-Dihydroneopterin <=> 7,8-Dihydromonapterin (R11073, EC 5.1.99.8). Catalysed by 7,8-dihydroneopterin aldolase/epimerase/oxygenase: folB.
* Dihydrofolate <=> Folate. Dihydrofolate + NAD+ <=> Folate + NADH + H+ (R02235, EC 1.5.1.3). Catalysed by dihydrofolate reductase: QGN23_12265.
* Folate => Tetrahydrofolate. Tetrahydrofolate + 2 NAD+ <=> Folate + 2 NADH + 2 H+ (R00937, EC 1.5.1.3). Catalysed by dihydrofolate reductase: QGN23_12265.
* Tetrahydrofolate <=> THF-L-glutamate. ATP + Tetrahydrofolate + L-Glutamate <=> ADP + Orthophosphate + THF-L-glutamate (R00942, EC 6.3.2.17). Catalysed by dihydrofolate synthase / folylpolyglutamate synthase: QGN23_10380.
* Folate => Tetrahydrofolate. Tetrahydrofolate + 2 NADP+ <=> Folate + 2 NADPH + 2 H+ (R00940, EC 1.5.1.3). Catalysed by dihydrofolate reductase: QGN23_12265.
* Dihydrofolate <=> Folate. Dihydrofolate + NADP+ <=> Folate + NADPH + H+ (R02236, EC 1.5.1.3). Catalysed by dihydrofolate reductase: QGN23_12265.
* 4a-Hydroxytetrahydrobiopterin => Dihydrobiopterin. 4a-Hydroxytetrahydrobiopterin <=> Dihydrobiopterin + H2O (R04734, EC 4.2.1.96). Catalysed by 4a-hydroxytetrahydrobiopterin dehydratase: QGN23_03865.
* 7,8-Dihydrobiopterin => Tetrahydrobiopterin. Tetrahydrobiopterin + NADP+ <=> 7,8-Dihydrobiopterin + NADPH + H+ (R11765, EC 1.5.1.3). Catalysed by dihydrofolate reductase: QGN23_12265.
* Chorismate => 4-Amino-4-deoxychorismate. Chorismate + L-Glutamine <=> 4-Amino-4-deoxychorismate + L-Glutamate (R01716, EC 2.6.1.85). Catalysed by para-aminobenzoate synthetase component I: QGN23_10635.
* 4-Amino-4-deoxychorismate => 4-Aminobenzoate. 4-Amino-4-deoxychorismate <=> 4-Aminobenzoate + Pyruvate (R05553, EC 4.1.3.38). Catalysed by 4-amino-4-deoxychorismate lyase: QGN23_10630.
* THF-polyglutamate <=> THF-polyglutamate. ATP + THF-polyglutamate(n) + L-Glutamate <=> ADP + Orthophosphate + THF-polyglutamate(n+1) (R04241, EC 6.3.2.17). Catalysed by dihydrofolate synthase / folylpolyglutamate synthase: QGN23_10380.

The pathway described above: Folate biosynthesis - Chryseobacterium gotjawalense
KEGG pathway chrc00790
Class: Metabolism > Metabolism of cofactors and vitamins
